Spermidine biosynthesis in Limnobaculum zhutongyuii

Class: Amine and polyamine biosynthesis. Proteins placed by automatic annotation (unreviewed entries).

Sub-pathway: spermidine from putrescine
Step 1 of 1: spermidine synthase (EC 2.5.1.16). Genes: speE (EKN56_17455, A0A411WP68)
  S-adenosyl 3-(methylsulfanyl)propylamine + putrescine = S-methyl-5'-thioadenosine + spermidine + H(+) [RHEA:12721]
